Glyoxylate and dicarboxylate metabolism in Halomonas subglaciescola ACAM 12
Subsystem of EMBL GEMs Halomonas subglaciescola ACAM 12, a genome-scale metabolic model of Halomonas subglaciescola ACAM 12. It holds 3 reactions and 5 genes.
The model file names no subsystems; reactions are grouped by the subsystem or pathway that their identifiers have in BiGG, VMH, KEGG or MetaCyc, so a group may be only a fragment of its pathway.

reaction | equation | compartment | EC | gene rule | PMID
Formate Dehydrogenase (ferrocytochrome c6) (periplasm) | Formate [cytosol] + 2 Ferricytochrome c6 [periplasm] -> CO2 [cytosol] + H+ [cytosol] + 2 Ferrocytochrome c6 [periplasm] | several | - | WP_079551603.1 | -
Glycolate oxidase | Glycolate + O2 -> Glyoxylate + Hydrogen peroxide | cytosol | 1.1.3.15 | WP_079553967.1 and WP_079553969.1 and WP_079553971.1 | -
Glyoxylate oxidase | Glyoxylate + H2O + NAD+ -> 2 H+ + NADH + Oxalate | cytosol | - | WP_079552171.1 | -

Genes: WP_079551603.1, WP_079552171.1, WP_079553967.1, WP_079553969.1, WP_079553971.1